MapMan bin: Cellular respiration > oxidative phosphorylation > NADH dehydrogenase complex > module P (proton translocation) > component ND4/NQO13
Species: Helianthus annuus
Database: MapMan bin assignment (PLAZA 5.0)
Identifier: 2.4.1.3.4
Parent bin: Cellular respiration > oxidative phosphorylation > NADH dehydrogenase complex > module P (proton translocation)

Genes assigned to this bin (1):
- HanXRQMTg0579201
